EMBL GEMs Prolixibacter bellariivorans ATCC BAA 1284: Purine and Pyrimidine Biosynthesis
Organism: Prolixibacter bellariivorans ATCC BAA 1284
22 reactions and 26 genes.
The model file names no subsystems; reactions are grouped by the subsystem or pathway that their identifiers have in BiGG, VMH, KEGG or MetaCyc, so a group may be only a fragment of its pathway.

- L-Aspartate + GTP + IMP -> N6-(1,2-Dicarboxyethyl)-AMP + GDP + 2 H+ + Phosphate in the cytosol. Adenylosuccinate synthase (EC 6.3.4.4), encoded by WP_025864341.1.
- N6-(1,2-Dicarboxyethyl)-AMP <-> AMP + Fumarate in the cytosol. Adenylsuccinate lyase (EC 4.3.2.2), encoded by WP_027585940.1.
- (S)-2-[5-Amino-1-(5-phospho-D-ribosyl)imidazole-4-carboxamido]succinate <-> 5-Amino-1-(5-Phospho-D-ribosyl)imidazole-4-carboxamide + Fumarate in the cytosol. Adenylosuccinate lyase (EC 4.3.2.2), encoded by WP_027585940.1.
- 10-Formyltetrahydrofolate + 5-Amino-1-(5-Phospho-D-ribosyl)imidazole-4-carboxamide <-> 5-Formamido-1-(5-phospho-D-ribosyl)imidazole-4-carboxamide + 5,6,7,8-Tetrahydrofolate in the cytosol. Phosphoribosylaminoimidazolecarboxamide formyltransferase (EC 2.1.2.3), encoded by WP_025865353.1 or WP_025866008.1.
- H2O + IMP <-> 5-Formamido-1-(5-phospho-D-ribosyl)imidazole-4-carboxamide in the cytosol. IMP cyclohydrolase (EC 3.5.4.10), encoded by WP_025865353.1 or WP_025866008.1.
- 10-Formyltetrahydrofolate + N1-(5-Phospho-D-ribosyl)glycinamide <-> N2-Formyl-N1-(5-phospho-D-ribosyl)glycinamide + H+ + 5,6,7,8-Tetrahydrofolate in the cytosol. Phosphoribosylglycinamide formyltransferase (EC 2.1.2.2), encoded by WP_025862963.1.
- ATP + N2-Formyl-N1-(5-phospho-D-ribosyl)glycinamide + L-Glutamine + H2O -> ADP + 2-(Formamido)-N1-(5-phospho-D-ribosyl)acetamidine + L-Glutamate + H+ + Phosphate in the cytosol. Phosphoribosylformylglycinamidine synthase (EC 6.3.5.3), encoded by WP_025863887.1 or WP_025865177.1 or WP_027585380.1.
- ATP + 2-(Formamido)-N1-(5-phospho-D-ribosyl)acetamidine -> ADP + 5-amino-1-(5-phospho-D-ribosyl)imidazole + 2 H+ + Phosphate in the cytosol. Phosphoribosylaminoimidazole synthase (EC 6.3.3.1), encoded by WP_025863216.1.
- L-Aspartate + Carbamoyl phosphate -> N-Carbamoyl-L-aspartate + H+ + Phosphate in the cytosol. Aspartate carbamoyltransferase (EC 2.1.3.2), encoded by WP_025863384.1 or WP_025863951.1 or (WP_025863950.1 and WP_025863951.1).
- (S)-Dihydroorotate + H2O <-> N-Carbamoyl-L-aspartate + H+ in the cytosol. Dihydroorotase (EC 3.5.2.3), encoded by WP_025863384.1 or WP_025865697.1.
- ATP + L-Glutamine + H2O + UTP -> ADP + CTP + L-Glutamate + 2 H+ + Phosphate in the cytosol. CTP synthase (glutamine) (EC 6.3.4.2), encoded by WP_081782443.1.
- (S)-Dihydroorotate + Menaquinone 8 -> Menaquinol 8 + Orotate in the cytosol. Dihydroorotic acid (menaquinone-8), encoded by WP_025865428.1 and WP_027585563.1.
- Orotidine 5'-phosphate + Diphosphate <-> Orotate + 5-Phospho-alpha-D-ribose 1-diphosphate in the cytosol. Orotate phosphoribosyltransferase (EC 2.4.2.10), encoded by WP_025863369.1.
- L-Glutamine + H2O + 5-Phospho-alpha-D-ribose 1-diphosphate -> L-Glutamate + Diphosphate + 5-Phospho-beta-D-ribosylamine in the cytosol. Glutamine phosphoribosyldiphosphate amidotransferase (EC 2.4.2.14), encoded by WP_027585243.1.
- ATP + Glycine + 5-Phospho-beta-D-ribosylamine <-> ADP + N1-(5-Phospho-D-ribosyl)glycinamide + H+ + Phosphate in the cytosol. Phosphoribosylglycinamide synthase (EC 6.3.4.13), encoded by WP_027585893.1.
- (S)-Dihydroorotate + O2 -> Hydrogen peroxide + Orotate in the cytosol. Dihydoorotic acid dehydrogenase  irreversible (EC 1.3.99.11), encoded by WP_025865428.1 and WP_027585563.1.
- H2O + IMP + NAD+ -> H+ + NADH + Xanthosine 5'-phosphate in the cytosol. IMP dehydrogenase (EC 1.1.1.205), encoded by WP_025864250.1 or WP_027585267.1.
- ATP + Ammonium + Xanthosine 5'-phosphate -> AMP + GMP + 2 H+ + Diphosphate in the cytosol. GMP synthase (EC 6.3.5.2), encoded by WP_025864633.1 or WP_025865923.1.
- DATP + GMP <-> DADP + GDP in the cytosol. Guanylate kinase  GMPdATP (EC 2.7.4.8), encoded by WP_025863530.1.
- ATP + L-Glutamine + H2O + Xanthosine 5'-phosphate -> AMP + L-Glutamate + GMP + 2 H+ + Diphosphate in the cytosol. GMP synthase (EC 6.3.5.2), encoded by WP_025864633.1 or WP_025865923.1.
- H+ + Orotidine 5'-phosphate -> CO2 + UMP in the cytosol. Orotidine-5'-phosphate decarboxylase (EC 4.1.1.23), encoded by WP_025863218.1.
- 5-amino-1-(5-phospho-D-ribosyl)imidazole-4-carboxylate + L-Aspartate + ATP -> (S)-2-[5-Amino-1-(5-phospho-D-ribosyl)imidazole-4-carboxamido]succinate + ADP + H+ + Phosphate in the cytosol. Phosphoribosylaminoimidazolesuccinocarboxamide synthase (EC 6.3.2.6), encoded by WP_025865415.1.

Genes: WP_027585940.1, WP_025864341.1, WP_025865353.1, WP_025866008.1, WP_025863384.1, WP_025863951.1, WP_025863950.1, WP_081782443.1, WP_025865428.1, WP_027585563.1, WP_025865697.1, WP_025862963.1, WP_025863530.1, WP_027585243.1, WP_025864633.1, WP_025865923.1, WP_025864250.1, WP_027585267.1, WP_025863218.1, WP_025863369.1, WP_027585893.1, WP_025863216.1, WP_025865415.1, WP_025863887.1, WP_025865177.1, WP_027585380.1